A KEGG organism pathway
Organism: Lactobacillus gallinarum (Prokaryotes > Bacteria > Bacilli > Lactobacillus)
The steps and any description are KEGG's general ones. This genome's genes are matched to them by orthology.

[Reaction sequence 1]
1. Acetyl-CoA <=> Acetyl phosphate. Acetyl-CoA + Orthophosphate <=> CoA + Acetyl phosphate (R00230, EC 2.3.1.8). Catalysed by phosphate acetyltransferase: eutD (AO203_06335).
2. Acetyl phosphate <=> Acetate. ATP + Acetate <=> ADP + Acetyl phosphate (R00315, EC 2.7.2.1). Catalysed by acetate kinase: AO203_05055, AO203_06485.

Name of this pathway: Taurine and hypotaurine metabolism - Lactobacillus gallinarum
KEGG pathway lgl00430
Class: Metabolism > Metabolism of other amino acids

[Modules complete in this genome]
* Phosphate acetyltransferase-acetate kinase pathway, acetyl-CoA => acetate (M00579)
